pyrimidine deoxyribonucleotide phosphorylation

Organism: Thellungiella parvula
Source: TparvulaCyc enzyme list, placed on PMN pathways by enzyme name (computationally predicted pathway/genome database)

Reactions in order:
1. ATP + dCMP => ADP + dCDP (EC 2.7.4.25, 2.7.4.14, 2.7.4.13; RXN-7913)
   enzyme: dCMP kinase, encoded by TP5G03030, TP2G21430
2. ATP + dCDP => ADP + dCTP (EC 2.7.4.6; DCDPKIN-RXN)
   no enzyme is linked to this step in the database
3. ATP + dTMP => ADP + dTDP (EC 2.7.4.12, 2.7.4.13, 2.7.4.9; DTMPKI-RXN)
   enzyme: dTMP kinase, encoded by TP6G21120, TP1G35010
4. ATP + dTDP => ADP + dTTP (EC 2.7.4.6; DTDPKIN-RXN)
   no enzyme is linked to this step in the database

Genes (4): TP5G03030, TP2G21430, TP6G21120, TP1G35010

Identifier: PWY-7197
Pathway class: Metabolic Clusters; Pyrimidine Nucleotide Salvage
Part of: superpathway of pyrimidine deoxyribonucleoside salvage
Evidence in the reference record: experimental

Summary (from the reference record of this pathway):
General Background Deoxyribonucleotides are synthesised de novo at the diphosphate level through reduction of the 2’-hydroxyl group of the corresponding ribonucleotides (see pyrimidine deoxyribonucleotides de novo biosynthesis I). This reduction is mediated by the key enzyme ribonucleoside-diphosphate reductase. The de novo synthesis of ribonucleotides is very expensive, and organisms have adapted to salvage potential precursors from their environment. Since nucleotides can not be imported into the cell due to the negative charge of the phosphate groups, salvage is limited to free bases and nucleosides. Salvage is very important for many types of organisms and cells. It has been shown that in quiescent or terminally differentiated mammalian cells, resting in the G0 phase, ribonucleotide reductase is not produced due to a block during transcription and the cells rely on salvage for deoxyribonucleotides for DNA repair [PMID 3044582, 1696835]. Similarly, the salvage pathway is the sole provider of deoxyribonucleotides to be used in DNA repair or mitochondrial DNA replication in G1 cells. Studies with the plant Arabidopsis thaliana showed that uracil salvage is necessary for early development [PMID 19563437] and that uridine salvage plays a crucial role in photoassimilate allocation and partioning [PMID 21828290]. The deoxyribonucleosides enter through the cell membrane by facilitated diffusion via a low affinity, high capacity, non-concentrative nucleoside carrier protein with a wide specificity, possessed by almost all animal cells [PMID 3048401]. The next step in the salvage pathway is the phosphorylation of the nucleosides to monophosphates. Once phosphorylation occurs, the nucleotides are trapped intracellularly due to their negative charge. About This Pathway As shown in the pathway pyrimidine deoxyribonucleosides salvage, the deoxyribonucleosides are imported into the cell and phosphorylated by deoxyribonucleoside kinases at the 5' position. The monophosphates are then phosphorylated further to form the triphosphates that are required for DNA synthesis, as described in this pathway. dTMP is phosphorylated to the diphosphate form by a specific dTMP kinase (EC 2.7.4.9), while dCMP is phosphorylated in eukaryotes by the bifunctional UMP/CMP kinase (EC 2.7.4.14) and in prokaryotes by a dedicated (d)CMP kinase (EC 2.7.4.25). Both diphosphates, dUDP and dCDP, are phosphorylated to the triphosphate forms by the broad-substrate range nucleoside-diphosphate kinase (EC 2.7.4.6).
